# Cataracts, Hearing Impairment, Nephrotic Syndrome, and Enterocolitis 1

Organism: Mus musculus
Source: Rat Genome Database disease ontology annotations
Evidence codes: ISO sequence orthology

An X-linked syndromic disorder that is phenotypically more severe in males than females. Caused by hemizygous or heterozygous mutation in the DKC1 gene on chromosome Xq28.

Genes annotated directly (1):
- Dkc1 (dyskeratosis congenita 1, dyskerin): ISO from OMIM; ISO from ClinVar PMID:25741868

Identifier: DOID:9000594
Synonyms: CHINE1
Parent terms: is a Cataracts, Hearing Impairment, Nephrotic Syndrome, and Enterocolitis
